MapMan bin: Protein biosynthesis > mRNA quality control > NMD Nonsense-Mediated Decay > eRF1-eRF3 aberrant mRNA detection complex > GTPase component eRF3
Species: Beta vulgaris
Database: MapMan bin assignment (PLAZA 5.0)
Identifier: 17.3.2.1.2
Parent bin: Protein biosynthesis > mRNA quality control > NMD Nonsense-Mediated Decay > eRF1-eRF3 aberrant mRNA detection complex

Genes assigned to this bin (2):
- EL10Ac8g20225
- EL10Ac2g04880
